Organism: Mycolicibacterium celeriflavum. Proteins placed by automatic annotation (unreviewed entries).

Sub-pathway: glycine from L-serine
Step 1 of 1: glycine hydroxymethyltransferase (EC 2.1.2.1). Genes: glyA (MCEL_43930, A0A1X0BVY2)
  (6R)-5,10-methylene-5,6,7,8-tetrahydrofolate + glycine + H2O = (6S)-5,6,7,8-tetrahydrofolate + L-serine [RHEA:15481]

Pathway: glycine biosynthesis (amino-acid biosynthesis) in Mycolicibacterium celeriflavum.
